Urate degradation in Apolygus lucorum

Class: Purine metabolism. Proteins placed by automatic annotation (unreviewed entries).

Sub-pathway: (S)-allantoin from urate
Step 1 of 3: factor independent urate hydroxylase (EC 1.7.3.3). Genes: GE061_009192 (A0A6A4JZN0)
  urate + O2 + H2O = 5-hydroxyisourate + H2O2 [RHEA:21368]
Step 3 of 3: 2-oxo-4-hydroxy-4-carboxy-5-ureidoimidazoline decarboxylase (EC 4.1.1.97). Genes: GE061_000813 (A0A6A4KJY4)
  5-hydroxy-2-oxo-4-ureido-2,5-dihydro-1H-imidazole-5-carboxylate + H(+) = (S)-allantoin + CO2 [RHEA:26301]
